Organism: Caballeronia calidae. Proteins placed by automatic annotation (unreviewed entries).

Sub-pathway: ADP-L-glycero-beta-D-manno-heptose from D-glycero-beta-D-manno-heptose 7-phosphate
Step 1 of 4: D-glycero-beta-D-manno-heptose-7-phosphate kinase (EC 2.7.1.167); D-glycero-beta-D-manno-heptose 1-phosphate adenylyltransferase (EC 2.7.7.70). Genes: hldE (AWB78_04229, A0A158CQ28)
  D-glycero-beta-D-manno-heptose 7-phosphate + ATP = D-glycero-beta-D-manno-heptose 1,7-bisphosphate + ADP + H(+) [RHEA:27473]
  D-glycero-beta-D-manno-heptose 1-phosphate + ATP + H(+) = ADP-D-glycero-beta-D-manno-heptose + diphosphate [RHEA:27465]
Step 4 of 4: ADP-glyceromanno-heptose 6-epimerase (EC 5.1.3.20). Genes: hldD (AWB78_03443, A0A158C3P0)
  ADP-D-glycero-beta-D-manno-heptose = ADP-L-glycero-beta-D-manno-heptose [RHEA:17577]

Pathway: ADP-L-glycero-beta-D-manno-heptose biosynthesis (nucleotide-sugar biosynthesis) in Caballeronia calidae.
